A KEGG organism pathway
Organism: Paracoccus sp. Arc7-R13 (Prokaryotes > Bacteria > Alphaproteobacteria > Paracoccus)
Projected from a reference pathway through KEGG orthologs, so not all of it need apply to this organism.

[Genes]
  EOJ32_07740: D-alanine--D-alanine ligase [K01921; EC 6.3.2.4]
  alr (EOJ32_11065): alanine racemase [K01775; EC 5.1.1.1]
  murF (EOJ32_14790): UDP-N-acetylmuramoyl-tripeptide--D-alanyl-D-alanine ligase [K01929; EC 6.3.2.10]
  EOJ32_14785: phospho-N-acetylmuramoyl-pentapeptide-transferase [K01000; EC 2.7.8.13]
  EOJ32_07715: UDP-N-acetylglucosamine--N-acetylmuramyl-(pentapeptide) pyrophosphoryl-undecaprenol N-acetylglucosamine transferase [K02563; EC 2.4.1.227]

This pathway is Vancomycin resistance - Paracoccus sp. Arc7-R13.
KEGG pathway parr01502
Class: Human Diseases > Drug resistance: antimicrobial
